# Valine, leucine and isoleucine degradation - Runella sp. SP2
KEGG pathway rup00280
Organism: Runella sp. SP2 (Prokaryotes > Bacteria > Bacteroidota > Runella)
Projected from a reference pathway through KEGG orthologs, so not all of it need apply to this organism.
Class: Metabolism > Amino acid metabolism

[Leucine degradation, leucine => acetoacetate + acetyl-CoA (module M00036, partly present)]
1) L-Leucine <=> 4-Methyl-2-oxopentanoate. L-Leucine + 2-Oxoglutarate <=> 4-Methyl-2-oxopentanoate + L-Glutamate (R01090, EC 2.6.1.42). Catalysed by branched-chain amino acid aminotransferase: DTQ70_24200, DTQ70_29550.
2) 4-Methyl-2-oxopentanoate + Enzyme N6-(lipoyl)lysine => [Dihydrolipoyllysine-residue (2-methylpropanoyl)transferase] S-(3-methylbutanoyl)dihydrolipoyllysine. Reaction R07601 then R07602. No gene is listed for this step.
3) [Dihydrolipoyllysine-residue (2-methylpropanoyl)transferase] S-(3-methylbutanoyl)dihydrolipoyllysine => 3-Methylbutanoyl-CoA + Enzyme N6-(dihydrolipoyl)lysine. Reaction R04097. No gene is listed for this step.
4) Enzyme N6-(dihydrolipoyl)lysine => Enzyme N6-(lipoyl)lysine. Enzyme N6-(dihydrolipoyl)lysine + NAD+ <=> Enzyme N6-(lipoyl)lysine + NADH + H+ (R07618, EC 1.8.1.4). Catalysed by dihydrolipoyl dehydrogenase: lpdA (DTQ70_18795), lpdA (DTQ70_26070).
5) From the product of step 3: 3-Methylbutanoyl-CoA => 3-Methylcrotonyl-CoA. 3-Methylbutanoyl-CoA + FAD <=> 3-Methylcrotonyl-CoA + FADH2 (R04095, EC 1.3.8.7). Catalysed by acyl-CoA dehydrogenase: DTQ70_23820.
6) 3-Methylcrotonyl-CoA => 3-Methylglutaconyl-CoA. ATP + 3-Methylcrotonyl-CoA + HCO3- <=> ADP + Orthophosphate + 3-Methylglutaconyl-CoA (R04138, EC 6.4.1.4). Catalysed by 3-methylcrotonyl-CoA carboxylase beta subunit: DTQ70_23380.
7) 3-Methylglutaconyl-CoA <=> (S)-3-Hydroxy-3-methylglutaryl-CoA. Reaction R02085. No gene is listed for this step.
8) (S)-3-Hydroxy-3-methylglutaryl-CoA => Acetoacetate. (S)-3-Hydroxy-3-methylglutaryl-CoA <=> Acetyl-CoA + Acetoacetate (R01360, EC 4.1.3.4). Catalysed by hydroxymethylglutaryl-CoA lyase: DTQ70_11925.

[Propanoyl-CoA metabolism, propanoyl-CoA => succinyl-CoA (module M00741, partly present)]
1) Propanoyl-CoA => (S)-Methylmalonyl-CoA. ATP + Propanoyl-CoA + HCO3- <=> ADP + Orthophosphate + (S)-Methylmalonyl-CoA (R01859, EC 6.4.1.3). Catalysed by propionyl-CoA carboxylase beta subunit: DTQ70_11790.
2) (S)-Methylmalonyl-CoA <=> (R)-Methylmalonyl-CoA. (R)-Methylmalonyl-CoA <=> (S)-Methylmalonyl-CoA (R02765, EC 5.1.99.1). Catalysed by methylmalonyl-CoA/ethylmalonyl-CoA epimerase: mce (DTQ70_02390).
3) (R)-Methylmalonyl-CoA <=> Succinyl-CoA (R00833, EC 5.4.99.2). Catalysed by methylmalonyl-CoA mutase: DTQ70_05580, DTQ70_05595.

[Further reactions]
* (S)-2-Methylbutanoyl-CoA => 2-Methylbut-2-enoyl-CoA. (S)-2-Methylbutanoyl-CoA + Acceptor <=> 2-Methylbut-2-enoyl-CoA + Reduced acceptor (R03172, EC 1.3.8.7). Catalysed by acyl-CoA dehydrogenase: DTQ70_23820.
* 2-Methylbut-2-enoyl-CoA => (2S,3S)-3-Hydroxy-2-methylbutanoyl-CoA. (2S,3S)-3-Hydroxy-2-methylbutanoyl-CoA <=> 2-Methylbut-2-enoyl-CoA + H2O (R04204, EC 4.2.1.17). Catalysed by 3-hydroxyacyl-CoA dehydrogenase / enoyl-CoA hydratase / 3-hydroxybutyryl-CoA epimerase: DTQ70_11570.
* (2S,3S)-3-Hydroxy-2-methylbutanoyl-CoA <=> 2-Methylacetoacetyl-CoA. (2S,3S)-3-Hydroxy-2-methylbutanoyl-CoA + NAD+ <=> 2-Methylacetoacetyl-CoA + NADH + H+ (R04203, EC 1.1.1.35). Catalysed by 3-hydroxyacyl-CoA dehydrogenase / enoyl-CoA hydratase / 3-hydroxybutyryl-CoA epimerase: DTQ70_11570.
* 2-Methylacetoacetyl-CoA => Propanoyl-CoA + Acetyl-CoA. Propanoyl-CoA + Acetyl-CoA <=> CoA + 2-Methylacetoacetyl-CoA (R00927, EC 2.3.1.16). Catalysed by acetyl-CoA acyltransferase: DTQ70_29740.
* Acetyl-CoA <=> Acetoacetyl-CoA. 2 Acetyl-CoA <=> CoA + Acetoacetyl-CoA (R00238, EC 2.3.1.16, 2.3.1.9). Catalysed by acetyl-CoA C-acetyltransferase: DTQ70_24520, DTQ70_11205; acetyl-CoA acyltransferase: DTQ70_29740.
* 2-Methylpropanoyl-CoA => 2-Methylprop-2-enoyl-CoA. 2-Methylpropanoyl-CoA + Acceptor <=> 2-Methylprop-2-enoyl-CoA + Reduced acceptor (R02661, EC 1.3.8.7). Catalysed by acyl-CoA dehydrogenase: DTQ70_23820.
* 2-Methylprop-2-enoyl-CoA => (S)-3-Hydroxyisobutyryl-CoA. 2-Methylprop-2-enoyl-CoA + H2O <=> (S)-3-Hydroxyisobutyryl-CoA (R04224, EC 4.2.1.17). Catalysed by 3-hydroxyacyl-CoA dehydrogenase / enoyl-CoA hydratase / 3-hydroxybutyryl-CoA epimerase: DTQ70_11570.
* (S)-Methylmalonate semialdehyde => Methylmalonate. (S)-Methylmalonate semialdehyde + NAD+ + H2O <=> Methylmalonate + NADH + H+ (R03869, EC 1.2.1.3). Catalysed by aldehyde dehydrogenase (NAD+): DTQ70_01400.
* Methylmalonate => (R)-Methylmalonyl-CoA. Methylmalonate + CoA + ATP <=> (R)-Methylmalonyl-CoA + AMP + Diphosphate (R03383, EC 6.2.1.-). Catalysed by malonyl-CoA/methylmalonyl-CoA synthetase: DTQ70_10620.
* 3-Methylcrotonyl-CoA <=> 3-Hydroxyisovaleryl-CoA. 3-Hydroxyisovaleryl-CoA <=> 3-Methylcrotonyl-CoA + H2O (R04137, EC 4.2.1.17). Catalysed by 3-hydroxyacyl-CoA dehydrogenase / enoyl-CoA hydratase / 3-hydroxybutyryl-CoA epimerase: DTQ70_11570.
* Acetoacetate <=> Acetoacetyl-CoA. Succinyl-CoA + Acetoacetate <=> Succinate + Acetoacetyl-CoA (R00410, EC 2.8.3.5). Catalysed by 3-oxoacid CoA-transferase: DTQ70_10625; 3-oxoacid CoA-transferase subunit B: DTQ70_10555.
* Acetoacetate => Acetoacetyl-CoA. ATP + Acetoacetate + CoA <=> AMP + Diphosphate + Acetoacetyl-CoA (R01357, EC 6.2.1.16). Catalysed by acetoacetyl-CoA synthetase: DTQ70_16710.
* L-Valine <=> 3-Methyl-2-oxobutanoic acid. L-Valine + 2-Oxoglutarate <=> 3-Methyl-2-oxobutanoic acid + L-Glutamate (R01214, EC 2.6.1.42). Catalysed by branched-chain amino acid aminotransferase: DTQ70_24200, DTQ70_29550.
* L-Isoleucine <=> (S)-3-Methyl-2-oxopentanoic acid. L-Isoleucine + 2-Oxoglutarate <=> (S)-3-Methyl-2-oxopentanoic acid + L-Glutamate (R02199, EC 2.6.1.42). Catalysed by branched-chain amino acid aminotransferase: DTQ70_24200, DTQ70_29550.
